Organism: Solanum tuberosum
Source: MapMan bin assignment (Mercator4 v7, UniTato)

Genes assigned to this bin (7):
Soltu.DM.12G005510, Soltu.DM.04G034740, Soltu.DM.01G014620, Soltu.DM.11G004110, Soltu.DM.06G028690, Soltu.DM.01G048900, Soltu.DM.01G001180

MapMan bin: Protein homeostasis > ubiquitin-proteasome system > ubiquitin-fold protein conjugation > RBR E3 ubiquitin ligase activities > E3 ubiquitin ligase *(RBR-Ariadne)
Identifier: 19.2.2.11.1
Parent bin: Protein homeostasis > ubiquitin-proteasome system > ubiquitin-fold protein conjugation > RBR E3 ubiquitin ligase activities
